Pathway: DNA replication - Candidatus Electrothrix aestuarii
KEGG pathway eaj03030
Organism: Candidatus Electrothrix aestuarii (Prokaryotes > Bacteria > Thermodesulfobacteriota > Electrothrix)
Genes are placed on KEGG's reference pathway by orthology. The organism may not use every step.
Only part of this genome's gene assignments is listed here.
Class: Genetic Information Processing > Replication and repair

Genes:
ligA (Q3M24_07510): DNA ligase (NAD+) [K01972; EC 6.5.1.2]
dnaB (Q3M24_11030): replicative DNA helicase [K02314; EC 5.6.2.3]
dnaG (Q3M24_00220): DNA primase [K02316; EC 2.7.7.101]
polA (Q3M24_05260): DNA polymerase I [K02335; EC 2.7.7.7]
dnaE (Q3M24_08410): DNA polymerase III subunit alpha [K02337; EC 2.7.7.7]
dnaN (Q3M24_07180): DNA polymerase III subunit beta [K02338; EC 2.7.7.7]
holB (Q3M24_08870): DNA polymerase III subunit delta' [K02341; EC 2.7.7.7]
dnaX (Q3M24_08700): DNA polymerase III subunit gamma/tau [K02343; EC 2.7.7.7]
